One subsystem of AGORA2 Campylobacter showae RM3277, a genome-scale metabolic model of Campylobacter showae RM3277, version 2.01: 5 reactions and 6 genes.

1. GTP:alpha-D-glucose-1-phosphate guanylyltransferase
   D-Glucose 1-phosphate + GTP + H+ → GDP-glucose + Diphosphate  (cytosol)
   Genes: CAMSH0001_RS00685 or kdsB

2. ADP:glucose-1-phosphate adenylyltransferase
   ADP + D-Glucose 1-phosphate + H+ ⇌ ADP alpha-D-glucoside(2-) + phosphate  (cytosol)
   Genes: CSHOW_RS07015 or CAMSH0001_RS07110

3. Glucose-1-Phosphate Thymidylyltransferase, EC 2.7.7.24
   dTTP + D-Glucose 1-phosphate + H+ → dTDP-glucose(2-) + Diphosphate  (cytosol)

4. DTDPglucose 4, 6-Dehydratase, EC 4.2.1.46
   dTDP-glucose(2-) → dTDP-4-dehydro-6-deoxy-alpha-D-glucose(2-) + H2O  (cytosol)
   Genes: CAMSH0001_RS09265

5. UDP-4-amino-4-deoxy-L-arabinose--oxoglutarate aminotransferase
   L-glutamate + UDP-4-ketopentose ⇌ 2-Oxoglutarate + UDP-4-amino-4-deoxy-L-arabinose  (cytosol)
   Genes: pseC

Genes: CAMSH0001_RS00685, kdsB, CSHOW_RS07015, CAMSH0001_RS07110, pseC, CAMSH0001_RS09265

Subsystem: Nucleotide sugar metabolism